Methionine biosynthesis in Aquirufa nivalisilvae HME7025

Genome GCF_003143535.1 (Bacteroidota); 7 of 10 orthologous groups present.

- ThrA, Homoserine dehydrogenase (COG0460; EC 1.1.1.3): HME7025_RS08450 (WP_109323211.1, 820 aa)
  (1) L-homoserine + NAD(+) = L-aspartate 4-semialdehyde + NADH + H(+). (2) L-homoserine + NADP(+) = L-aspartate 4-semialdehyde + NADPH + H(+)
- MetC, Cystathionine gamma-synthase (COG0626; EC 2.5.1.48): HME7025_RS08805 (WP_109323281.1, 387 aa), HME7025_RS12375 (WP_109324476.1, 375 aa)
  O-succinyl-L-homoserine + L-cysteine = L,L-cystathionine + succinate + H(+)
- MET2, Homoserine O-acetyltransferase (COG2021; EC 2.3.1.31): HME7025_RS02715 (WP_109322166.1, 364 aa)
  L-homoserine + acetyl-CoA = O-acetyl-L-homoserine + CoA
- MetE, Methionine synthase II (cobalamin-independent) (COG0620; EC 2.1.1.14): HME7025_RS07985 (WP_109323129.1, 771 aa)
  5-methyltetrahydropteroyltri-L-glutamate + L-homocysteine = tetrahydropteroyltri-L-glutamate + L-methionine
- MetH1, Methionine synthase I (cobalamin-dependent), methyltransferase domain (COG0646; EC 2.1.1.13): HME7025_RS08645 (WP_109323249.1, 1253 aa)
  (6S)-5-methyl-5,6,7,8-tetrahydrofolate + L-homocysteine = (6S)-5,6,7,8-tetrahydrofolate + L-methionine
- MetH2, Methionine synthase I, cobalamin-binding domain (COG1410; EC 2.1.1.13): HME7025_RS08645 (WP_109323249.1, 1253 aa)
  (6S)-5-methyl-5,6,7,8-tetrahydrofolate + L-homocysteine = (6S)-5,6,7,8-tetrahydrofolate + L-methionine
- MetK, S-adenosylmethionine synthetase (COG0192; EC 2.5.1.6): HME7025_RS05095 (WP_109322598.1, 418 aa)
  L-methionine + ATP + H2O = S-adenosyl-L-methionine + phosphate + diphosphate
Not found in this genome: MetA (COG1897), MET17 (COG2873), MetK2 (COG1812)
